Tetrahydrofolate biosynthesis in Agrobacterium oryzihabitans

Class: Cofactor biosynthesis. Proteins placed by automatic annotation (unreviewed entries).

Sub-pathway: 2-amino-4-hydroxy-6-hydroxymethyl-7,8-dihydropteridine diphosphate from 7,8-dihydroneopterin triphosphate
Step 3 of 4: dihydroneopterin aldolase (EC 4.1.2.25). Genes: folB (G3A56_04150, A0A7L5BEP7)
  7,8-dihydroneopterin = 6-hydroxymethyl-7,8-dihydropterin + glycolaldehyde [RHEA:10540]

Sub-pathway: 7,8-dihydrofolate from 2-amino-4-hydroxy-6-hydroxymethyl-7,8-dihydropteridine diphosphate and 4-aminobenzoate
Step 1 of 2: dihydropteroate synthase (EC 2.5.1.15). Genes: folP (G3A56_04155, A0A7L5BEM2)
  (7,8-dihydropterin-6-yl)methyl diphosphate + 4-aminobenzoate = 7,8-dihydropteroate + diphosphate [RHEA:19949]
Step 2 of 2: tetrahydrofolate synthase (EC 6.3.2.17). Genes: G3A56_11515 (A0A7L5BIG2)
  (6S)-5,6,7,8-tetrahydrofolyl-(gamma-L-Glu)(n) + L-glutamate + ATP = (6S)-5,6,7,8-tetrahydrofolyl-(gamma-L-Glu)(n+1) + ADP + phosphate + H(+) [RHEA:10580]

Sub-pathway: 5,6,7,8-tetrahydrofolate from 7,8-dihydrofolate
Step 1 of 1: dihydrofolate reductase (EC 1.5.1.3). Genes: G3A56_15675 (A0A7L5BKB2)
  (6S)-5,6,7,8-tetrahydrofolate + NADP(+) = 7,8-dihydrofolate + NADPH + H(+) [RHEA:15009]

Not placed at a step:
Other members. Genes: folK (G3A56_04145, A0A7L5BEF7)
